# Vesicle trafficking > post-Golgi trafficking > vesicle tethering > TRAPP-III-complex-specific components > component TRAPPC12

Organism: Panicum hallii
Source: MapMan bin assignment (PLAZA 5.0)

Genes assigned to this bin (1):
- Pahal.1G262600

Identifier: 22.3.4.7.3
Parent bin: Vesicle trafficking > post-Golgi trafficking > vesicle tethering > TRAPP-III-complex-specific components
